Organism: Butyricimonas faecalis H184, genome GCF_003991565.1 (Bacteroidota); 1 of 9 orthologous groups of one pathway present.

- UbiA, 4-hydroxybenzoate polyprenyltransferase (COG0382; EC 2.5.1.39): D8S85_RS02180 (WP_106624594.1, 310 aa)
  an all-trans-polyprenyl diphosphate + 4-hydroxybenzoate = a 4-hydroxy-3-(all-trans-polyprenyl)benzoate + diphosphate
Not found in this genome: UbiC (COG3161), UbiD (COG0043), UbiX (COG0163), UbiH (COG0654), AarF (COG0661), UbiG (COG2227), COQ7 (COG2941), COQ4 (COG5031)

Pathway or system: Ubiquinone biosynthesis.
